16bestgem Scytosiphon promiscuus MALE: genome-scale metabolic model of Scytosiphon promiscuus (continued)
- glycerol-3-phosphate to fumarate electron transfer: 2, 12
- canavanine biosynthesis: 2, 4
- palmitoleate biosynthesis IV (fungi and animals): 2, 13
- vitamin K-epoxide cycle: 2, 3
- phosalacine biosynthesis: 2, 1
- phosphinothricin tripeptide biosynthesis: 2, 1
- retinol biosynthesis: 2, 11
- 4-hydroxycoumarin and dicoumarol biosynthesis: 2, 4
- thymine degradation: 2, 2
- ceramide degradation: 2, 4
- farnesylcysteine salvage pathway: 2, 2
- cholesterol biosynthesis III (via desmosterol): 2, 4
- spermine and spermidine degradation I: 2, 4
- globo-series glycosphingolipids biosynthesis: 2, 2
- ganglio-series glycosphingolipids biosynthesis: 2, 2
- L-ascorbate degradation II (bacterial, aerobic): 2, 3
- thiamine diphosphate biosynthesis III (Staphylococcus): 2, 5
- long chain fatty acid ester synthesis (engineered): 2, 23
- lipoate biosynthesis and incorporation III (Bacillus): 2, 21
- jasmonic acid biosynthesis: 2, 6
- pinolenate and coniferonate biosynthesis: 2, 2
- L-phenylalanine degradation V: 2, 3
- ethylene biosynthesis II (microbes): 2, 2
- 5'-deoxyadenosine degradation I: 2, 3
- [2Fe-2S] iron-sulfur cluster biosynthesis: 2, 7
- wybutosine biosynthesis: 2, 1
- N6-L-threonylcarbamoyladenosine37-modified tRNA biosynthesis: 2, 4
- L-ascorbate biosynthesis V (euglena, D-galacturonate pathway): 2, 4
- phospholipid remodeling (phosphatidate, yeast): 2, 28
- L-methionine degradation II: 2, 2
- L-threonine degradation I: 2, 2
- felinine and 3-methyl-3-sulfanylbutan-1-ol biosynthesis: 2, 2
- L-serine degradation: 2, 2
- D-serine degradation: 2, 2
- L-cysteine degradation II: 2, 2
- L-tryptophan degradation II (via pyruvate): 2, 2
- sphingolipid biosynthesis (mammals): 2, 5
- sphingomyelin metabolism: 2, 5
- gliotoxin biosynthesis: 2, 12
- starch degradation I: 2, 5
- nitrate reduction X (dissimilatory, periplasmic): 2, 17
- protein SAMPylation and SAMP-mediated thiolation: 2, 4
- protein NEDDylation: 2, 4
- adenosylcobalamin salvage from cobalamin: 2, 0
- ophthalmate biosynthesis: 2, 4
- bryostatin biosynthesis: 2, 1
- pederin biosynthesis: 2, 1
- mitochondrial L-carnitine shuttle: 2, 3
- lipid A-core biosynthesis (P. gingivalis): 2, 1
- dZTP biosynthesis: 2, 7
- (3R)-N-[(2S)-1-hydroxy-6-[(3R)-3-isocyanobutanamido]hexan-2-yl]-3-isocyanobutanamide biosynthesis: 2, 1
- tRNA-uridine 2-thiolation and selenation (bacteria): 2, 9
- propanoyl-CoA degradation II: 2, 5
- bacteriochlorophyll a biosynthesis: 2, 2
- chlorophyll a biosynthesis I: 2, 2
- chlorophyll a biosynthesis II: 2, 3
- acrylate degradation: 2, 5
- trehalose biosynthesis II: 2, 12
- chlorophyll cycle: 2, 1
- VTC2 cycle: 2, 3
- extended VTC2 cycle: 2, 3
- capsanthin and capsorubin biosynthesis: 2, 2
- chlorosalicylate degradation: 2, 4
- queuosine biosynthesis: 2, 4
- lipoate biosynthesis and incorporation II: 2, 42
- cyanate degradation: 2, 9
- lipoate biosynthesis and incorporation I: 2, 21
- delta-carotene biosynthesis: 2, 1
- beta-carotene biosynthesis: 2, 1
- isorenieratene biosynthesis I (actinobacteria): 2, 1
- ergosterol biosynthesis I: 2, 4
- salidroside biosynthesis: 2, 13
- betaxanthin biosynthesis: 2, 7
- spermidine biosynthesis I: 2, 7
- spermine biosynthesis: 2, 6
- assimilatory sulfate reduction II: 2, 7
- thiamine salvage II: 2, 3
- thiamine diphosphate biosynthesis IV (eukaryotes): 2, 5
- trehalose biosynthesis I: 2, 12
- L-malate degradation II: 1, 4
- L-carnitine degradation III: 1, 4
- gamma-butyrobetaine degradation: 1, 2
- oleate biosynthesis II (animals and fungi): 1, 6
- gamma-linolenate biosynthesis II (animals): 1, 1
- crepenynate biosynthesis: 1, 2
- 2,4-dinitrotoluene degradation: 1, 3
- pyruvate fermentation to opines: 1, 1
- 1,3-beta-D-glucan biosynthesis: 1, 5
- mRNA capping II: 1, 2
- cyclopropane fatty acid (CFA) biosynthesis: 1, 1
- aucuparin biosynthesis: 1, 4
- phosphatidylcholine biosynthesis VII: 1, 8
- wax esters biosynthesis I: 1, 7
- phytochelatins biosynthesis: 1, 1
- chondroitin biosynthesis: 1, 1
- protein N-glycosylation processing of proteins targeted for retention in cellular organelles (cis-Golgi, yeast): 1, 3
- protein N-glycosylation processing of mannoproteins (cis-Golgi, yeast): 1, 3
- ABH and Lewis epitopes biosynthesis from type 2 precursor disaccharide: 1, 1
- homogalacturonan biosynthesis: 1, 1
- neurosporene biosynthesis: 1, 2
- lycopadiene biosynthesis: 1, 2
- 2-aminoethylphosphonate degradation I: 1, 1
- 2-aminoethylphosphonate biosynthesis: 1, 1
- 2-aminoethylphosphonate degradation II: 1, 1
- L-homophenylalanine biosynthesis: 1, 2
- NAD biosynthesis III (from nicotinamide): 1, 2
- NAD salvage pathway IV (from nicotinamide riboside): 1, 2
- alpha-dystroglycan glycosylation: 1, 2
- phosphatidylinositol biosynthesis II (eukaryotes): 1, 2
- quinate degradation II: 1, 3
- quinate degradation I: 1, 3
- gallate biosynthesis: 1, 3
- tRNA splicing II: 1, 10
- 2-deoxy-D-glucose 6-phosphate degradation: 1, 3
- protein N-glycosylation processing phase (yeast): 1, 3
- chitin degradation II (Vibrio): 1, 4
- chitin degradation III (Serratia): 1, 4
- cellulose and hemicellulose degradation (cellulolosome): 1, 1
- nicotinate degradation III: 1, 6
- 2-aminophenol degradation: 1, 2
- 2-amino-3-carboxymuconate semialdehyde degradation to 2-hydroxypentadienoate: 1, 2
- roxarsone degradation I: 1, 3
- arsenate detoxification II: 1, 3
- arsenate detoxification III (mycothiol): 1, 3
- curcuminoid biosynthesis: 1, 1
- 4-coumarate degradation (aerobic): 1, 1
- 6-gingerol analog biosynthesis (engineered): 1, 1
- umbelliferone biosynthesis: 1, 1
- avenanthramide biosynthesis: 1, 1
- 4-coumarate degradation (anaerobic): 1, 1
- phaselate biosynthesis: 1, 1
- 4-hydroxybenzoate biosynthesis III (plants): 1, 1
- aminopropanol phosphate biosynthesis I: 1, 1
- 4-hydroxy-4-methyl-L-glutamate biosynthesis: 1, 1
- alginate degradation: 1, 3
- ent-kaurene biosynthesis I: 1, 1
- L-methionine salvage cycle II (plants): 1, 1
- S-methyl-5'-thioadenosine degradation II: 1, 1
- vancomycin resistance II: 1, 3
- PWY-8140: 1, 3
- S-methyl-5-thio-alpha-D-ribose 1-phosphate degradation III: 1, 2
- S-methyl-5-thio-alpha-D-ribose 1-phosphate degradation II: 1, 2
- patulin biosynthesis: 1, 1
- 8-amino-7-oxononanoate biosynthesis III: 1, 3
- PWY-8328: 1, 4
- cis-genanyl-CoA degradation: 1, 4
- acetate conversion to acetyl-CoA: 1, 4
- pyruvate fermentation to (R)-acetoin II: 1, 1
- isopropanol biosynthesis (engineered): 1, 7
- polyhydroxybutanoate biosynthesis: 1, 7
- pyruvate fermentation to acetone: 1, 7
- ketolysis: 1, 7
- acetoacetate degradation (to acetyl CoA): 1, 7
- jadomycin biosynthesis: 1, 4
- fatty acid biosynthesis initiation (type I): 1, 4
- orcinol degradation: 1, 1
- phosphate acquisition: 1, 22
- alkane biosynthesis I: 1, 1
- 4-aminobenzoate biosynthesis II: 1, 1
- purine deoxyribonucleosides degradation I: 1, 7
- purine deoxyribonucleosides degradation II: 1, 7
- adenine and adenosine salvage V: 1, 7
- adenine and adenosine salvage VI: 1, 1
- autoinducer AI-2 biosynthesis I: 1, 1
- autoinducer AI-2 biosynthesis II (Vibrio): 1, 1
- adenine and adenosine salvage II: 1, 1
- adenine and adenosine salvage I: 1, 1
- glycine biosynthesis III: 1, 7
- L-alanine degradation III: 1, 6
- L-alanine biosynthesis II: 1, 6
- PWY-8189: 1, 6
- acetaldehyde biosynthesis I: 1, 11
- pyruvate fermentation to ethanol I: 1, 11
- pyruvate fermentation to ethanol III: 1, 11
- ethanol degradation I: 1, 11
- pyruvate fermentation to ethanol II: 1, 11
- octane oxidation: 1, 1
- allantoin degradation to ureidoglycolate I (urea producing): 1, 2
- melibiose degradation: 1, 2
- L-threonine degradation III (to methylglyoxal): 1, 5
- 4-hydroxy-2(1H)-quinolone biosynthesis: 1, 3
- acridone alkaloid biosynthesis: 1, 3
- arginine dependent acid resistance: 1, 1
- hydroxycinnamic acid serotonin amides biosynthesis: 1, 6
- secologanin and strictosidine biosynthesis: 1, 6
- beta-carboline biosynthesis: 1, 6
- L-asparagine biosynthesis I: 1, 4
- L-glutamate degradation II: 1, 7
- L-aspartate biosynthesis: 1, 7
- L-aspartate degradation I: 1, 7
- superpathway of L-aspartate and L-asparagine biosynthesis: 1, 4
- L-asparagine degradation I: 1, 4
- acetyl-CoA biosynthesis III (from citrate): 1, 1
- ATP biosynthesis: 1, 28
- choline degradation I: 1, 2
- glycine betaine biosynthesis III (plants): 1, 2
- choline degradation IV: 1, 2
- glycine betaine biosynthesis I (Gram-negative bacteria): 1, 2
- glycine betaine biosynthesis II (Gram-positive bacteria): 1, 2
- L-isoleucine degradation II: 1, 4
- PWY-8184: 1, 4
- L-leucine degradation IV (Stickland reaction): 1, 4
- L-leucine degradation V (oxidative Stickland reaction): 1, 4
- L-leucine degradation III: 1, 4
- L-valine degradation III (oxidative Stickland reaction): 1, 4
- L-valine degradation II: 1, 4
- L-alanine biosynthesis I: 1, 4
- 3-chlorocatechol degradation II (ortho): 1, 4
- 4-chlorocatechol degradation: 1, 4
- carnosine biosynthesis: 1, 3
- methanol oxidation to formaldehyde IV: 1, 12
- CDP-diacylglycerol biosynthesis II: 1, 8
- CDP-diacylglycerol biosynthesis III: 1, 8
- cellulose biosynthesis: 1, 11
- bacilysin biosynthesis: 1, 1
- salinosporamide A biosynthesis: 1, 1
- citrate degradation: 1, 1
- creatine-phosphate biosynthesis: 1, 2
- PWY-8028: 1, 1
- mangrove triterpenoid biosynthesis: 1, 1
- L-cysteine degradation I: 1, 2
- pyrimidine ribonucleosides salvage III: 1, 2
- pyrimidine nucleobases salvage II: 1, 2
- pyrimidine ribonucleosides salvage II: 1, 3
- arsenite oxidation I (respiratory): 1, 8
- arsenite to oxygen electron transfer (via azurin): 1, 8
- 2'-deoxy-alpha-D-ribose 1-phosphate degradation: 1, 1
- D-arabinose degradation II: 1, 1
- D-arabinose degradation V: 1, 1
- D-galactonate degradation: 1, 1
- L-glucose degradation: 1, 1
- hypusine biosynthesis: 1, 2
- biotin biosynthesis from 8-amino-7-oxononanoate II: 1, 4
- 1,4-dichlorobenzene degradation: 1, 4
- vancomycin resistance I: 1, 7
- PWY-8274: 1, 7
- dTDP-L-olivose biosynthesis: 1, 5
- dTDP-D-beta-fucofuranose biosynthesis: 1, 5
- dTDP-D-ravidosamine and dTDP-4-acetyl-D-ravidosamine biosynthesis: 1, 5
- dTDP-3-acetamido-3,6-dideoxy-alpha-D-glucose biosynthesis: 1, 5
- dTDP-3-acetamido-alpha-D-fucose biosynthesis: 1, 5
- dTDP-N-acetylthomosamine biosynthesis: 1, 5
- dTDP-D-desosamine biosynthesis: 1, 5
- dTDP-D-olivose, dTDP-D-oliose and dTDP-D-mycarose biosynthesis: 1, 5
- dTDP-L-megosamine biosynthesis: 1, 5
- dTDP-6-deoxy-alpha-D-allose biosynthesis: 1, 5
- dTDP-D-forosamine biosynthesis: 1, 5
- dTDP-alpha-D-mycaminose biosynthesis: 1, 5
- dTDP-beta-L-digitoxose biosynthesis: 1, 5
- dTDP-L-mycarose biosynthesis: 1, 5
- dTDP-beta-L-4-epi-vancosamine biosynthesis: 1, 5
- dTDP-N-acetylviosamine biosynthesis: 1, 5
- pyrimidine deoxyribonucleotides dephosphorylation: 1, 20
- thiazole component of thiamine diphosphate biosynthesis II: 1, 3
- fatty acid beta-oxidation III (unsaturated, odd number): 1, 3
- unsaturated, even numbered fatty acid beta-oxidation: 1, 12
- estradiol biosynthesis I (via estrone): 1, 3
- fusicoccin A biosynthesis: 1, 8
- ophiobolin F biosynthesis: 1, 8
- geranylgeranyl diphosphate biosynthesis: 1, 8
- brassicicene C biosynthesis: 1, 8
- paspaline biosynthesis: 1, 8
- plaunotol biosynthesis: 1, 8
- nitrate reduction VI (assimilatory): 1, 2
- sucrose degradation I (sucrose phosphotransferase): 1, 6
- sucrose degradation VII (sucrose 3-dehydrogenase): 1, 6
- GDP-L-colitose biosynthesis: 1, 2
- GDP-D-perosamine biosynthesis: 1, 2
- GDP-mycosamine biosynthesis: 1, 2
- GDP-L-fucose biosynthesis I (from GDP-D-mannose): 1, 2
- GDP-N-formyl-alpha-D-perosamine biosynthesis: 1, 2
- PWY-8225: 1, 2
- trehalose degradation IV: 1, 5
- trehalose degradation I (low osmolarity): 1, 5
- D-gluconate degradation: 1, 1
- glucose degradation (oxidative): 1, 6
- L-ascorbate biosynthesis VI (engineered pathway): 1, 6
- L-glutamate degradation X: 1, 3
- L-glutamate biosynthesis II: 1, 3
- L-glutamate degradation I: 1, 3
- ethene biosynthesis IV (engineered): 1, 3
- L-glutamate biosynthesis V: 1, 4
- L-glutamate biosynthesis IV: 1, 3
- L-glutamine degradation II: 1, 3
- L-aspartate degradation III (anaerobic): 1, 4
- ammonia assimilation cycle III: 1, 4
- L-aspartate degradation II (aerobic): 1, 4
- L-glutamine biosynthesis I: 1, 4
- homoglutathione biosynthesis: 1, 2
- ergothioneine biosynthesis I (bacteria): 1, 2
- L-glutamate biosynthesis III: 1, 3
- glycerol degradation II: 1, 1
- cylindrospermopsin biosynthesis: 1, 1
- guadinomine B biosynthesis: 1, 1
- glycolate and glyoxylate degradation I: 1, 1
- glycolate and glyoxylate degradation III: 1, 1
- glycine biosynthesis I: 1, 3
- geranyl diphosphate biosynthesis: 1, 29
- viridicatumtoxin biosynthesis: 1, 29
- linalool biosynthesis I: 1, 29
- ipsdienol biosynthesis: 1, 29
- (3S)-linalool biosynthesis: 1, 29
- (3R)-linalool biosynthesis: 1, 29
- preQ0 biosynthesis: 1, 1
- tetrahydromonapterin biosynthesis: 1, 1
- L-arginine degradation X (arginine monooxygenase pathway): 1, 3
- guanine and guanosine salvage: 1, 1
- 6-hydroxymethyl-dihydropterin diphosphate biosynthesis V (Pyrococcus): 1, 1
- heme a biosynthesis: 1, 1
- acyl carrier protein activation: 1, 2
- acyl carrier protein metabolism: 1, 2
- cytochrome c biogenesis (system III type): 1, 2
- cytochrome c biogenesis (system II type): 1, 2
- coenzyme B biosynthesis: 1, 2
- dhurrin degradation: 1, 1
- mevalonate degradation: 1, 2
- L-serine biosynthesis II: 1, 3
- 2,3-dihydroxybenzoate biosynthesis: 1, 3
- salicylate biosynthesis I: 1, 3
- salicylate biosynthesis II: 1, 3
- 3,6-anhydro-alpha-L-galactopyranose degradation: 1, 1
- 4-deoxy-L-threo-hex-4-enopyranuronate degradation: 1, 1
- Entner-Doudoroff shunt: 1, 1
- D-glucosaminate degradation: 1, 1
- D-galacturonate degradation I: 1, 1
- D-fructuronate degradation: 1, 1
- CMP-legionaminate biosynthesis I: 1, 4
- methylglyoxal degradation V: 1, 2
- L-arabinose degradation II: 1, 5
- lanosterol biosynthesis: 1, 1
- divinyl ether biosynthesis II: 1, 3
- fatty acid biosynthesis (plant mitochondria): 1, 1
- mupirocin biosynthesis: 1, 1
- tetracenomycin C biosynthesis: 1, 2
- D-mannose degradation I: 1, 7
- mannitol degradation II: 1, 7
- mannitol biosynthesis: 1, 7
- PWY3O-1743: 1, 7
- L-cysteine degradation III: 1, 4
- phenylmercury acetate degradation: 1, 1
- conversion of succinate to propanoate: 1, 9
- S-methyl-5'-thioadenosine degradation IV: 1, 1
- S-methyl-L-methionine cycle: 1, 7
- di-myo-inositol phosphate biosynthesis: 1, 2
- myo-inositol degradation II: 1, 5
- PWY-8148: 1, 8
- NADH to cytochrome bo oxidase electron transfer I: 1, 37
- NADH to cytochrome bd oxidase electron transfer I: 1, 37
- menaquinol-4 biosynthesis II: 1, 15
- N-acetylneuraminate and N-acetylmannosamine degradation I: 1, 1
- aromatic polyketides biosynthesis: 1, 4
- nitrifier denitrification: 1, 3
- ammonia oxidation II (anaerobic): 1, 3
- nitrate reduction VII (denitrification): 1, 3
- nitrite-dependent anaerobic methane oxidation: 1, 3
- L-ornithine degradation II (Stickland reaction): 1, 2
- L-proline biosynthesis II (from arginine): 1, 1
- L-ornithine degradation I (L-proline biosynthesis): 1, 1
- oxalate degradation VI: 1, 1
- chloramphenicol biosynthesis: 1, 2
- phosphopantothenate biosynthesis II: 1, 3
- superpathway of coenzyme A biosynthesis III (mammals): 1, 3
- D-sorbitol biosynthesis I: 1, 4
- sucrose biosynthesis III: 1, 4
- chitin derivatives degradation: 1, 27
- gallate degradation III (anaerobic): 1, 2
- acetate and ATP formation from acetyl-CoA I: 1, 2
- pyruvate fermentation to acetate IV: 1, 2
- sulfolactate degradation II: 1, 2
- methanogenesis from acetate: 1, 2
- sulfoacetaldehyde degradation I: 1, 2
- peptidoglycan biosynthesis I (meso-diaminopimelate containing): 1, 1
- CDP-6-deoxy-D-gulose biosynthesis: 1, 6
- starch degradation III: 1, 6
- glucosylglycerol biosynthesis: 1, 6
- cyclic electron flow: 1, 2
- L-phenylalanine biosynthesis III (cytosolic, plants): 1, 3
- 3-dimethylallyl-4-hydroxybenzoate biosynthesis: 1, 1
- glutathione-glutaredoxin redox reactions: 1, 0
- protein citrullination: 1, 1
- PRPP biosynthesis: 1, 5
- protective electron sinks in the thylakoid membrane (PSII to PTOX): 1, 3
- N-methyl-Δ1-pyrrolinium cation biosynthesis: 1, 1
- superpathway of glycolysis, pyruvate dehydrogenase, TCA, and glyoxylate bypass: 1, 5
- rutin degradation: 1, 1
- 2,5-xylenol and 3,5-xylenol degradation: 1, 2
- 3-methylthiopropanoate biosynthesis: 1, 5
- coenzyme M biosynthesis I: 1, 1
- acrylonitrile degradation I: 1, 3
- adenosylcobinamide-GDP biosynthesis from cobyrinate a,c-diamide: 1, 0
- hydrogen to fumarate electron transfer: 1, 5
- NADH to fumarate electron transfer: 1, 5
- 5,6-dimethylbenzimidazole biosynthesis I (aerobic): 1, 3
- roseoflavin biosynthesis: 1, 3
- ribose phosphorylation: 1, 7
- (R,R)-butanediol biosynthesis: 1, 1
- (R,R)-butanediol degradation: 1, 1
- gentisate degradation I: 1, 1
- 5-nitroanthranilate degradation: 1, 1
- jasmonoyl-L-isoleucine inactivation: 1, 1
- phosphatidylserine biosynthesis I: 1, 2
- myxol-2' fucoside biosynthesis: 1, 1
- sorgoleone biosynthesis: 1, 6
- methyl indole-3-acetate interconversion: 1, 2
- esterified suberin biosynthesis: 1, 1
- quercetin glucoside biosynthesis (Allium): 1, 1
- L-phenylalanine degradation II (anaerobic): 1, 7
- L-phenylalanine degradation VI (Stickland reaction): 1, 7
- phenylethylamine degradation I: 1, 10
- the visual cycle I (vertebrates): 1, 9
- superpathway of sulfide oxidation (Acidithiobacillus ferrooxidans): 1, 0
- L-dopa degradation: 1, 1
- peptidoglycan biosynthesis III (mycobacteria): 1, 1
- homocarnosine biosynthesis: 1, 3
- caffeoylglucarate biosynthesis: 1, 1
- trans-caffeate degradation (aerobic): 1, 1
- suberin monomers biosynthesis: 1, 1
- pyridoxal 5'-phosphate biosynthesis II: 1, 3
- peptidoglycan biosynthesis V (beta-lactam resistance): 1, 1
- eumelanin biosynthesis: 1, 0
- phloridzin biosynthesis: 1, 4
- 8-amino-7-oxononanoate biosynthesis II: 1, 3
- 8-amino-7-oxononanoate biosynthesis I: 1, 3
- 8-amino-7-oxononanoate biosynthesis IV: 1, 3
- arachidonate biosynthesis I (6-desaturase, lower eukaryotes): 1, 4
- sulfolactate degradation I: 1, 1
- sulfolactate degradation III: 1, 5
- coenzyme M biosynthesis II: 1, 5
- juvenile hormone III biosynthesis I: 1, 1
- neurosporaxanthin biosynthesis: 1, 3
- L-ascorbate degradation IV: 1, 1
- neolacto-series glycosphingolipids biosynthesis: 1, 1
- rhamnogalacturonan type I degradation II (bacteria): 1, 2
- sulfoquinovosyl diacylglycerol biosynthesis: 1, 4
- galactolipid biosynthesis II: 1, 4
- carotenoid cleavage: 1, 1
- tRNA-uridine 2-thiolation (cytoplasmic): 1, 3
- fatty acid beta-oxidation V (unsaturated, odd number, di-isomerase-dependent): 1, 2
- retinoate biosynthesis I: 1, 4
- L-alanine biosynthesis III: 1, 7
- thiamine diphosphate biosynthesis II (Bacillus): 1, 2
- thiamine diphosphate biosynthesis I (E. coli): 1, 2
- base-degraded thiamine salvage: 1, 4
- selenate reduction: 1, 4
- lipoate salvage II: 1, 1
- caffeine degradation I (main, plants): 1, 1
- heptadecane biosynthesis: 1, 1
- N1-methyl-N3-aminocarboxypropyl-pseudouridine-modified rRNA biosynthesis: 1, 1
- icosapentaenoate biosynthesis II (6-desaturase, mammals): 1, 1
- ginsenosides biosynthesis: 1, 1
- 5-deoxystrigol biosynthesis: 1, 1
- 4-hydroxy-2-nonenal detoxification: 1, 1
- quercetin glucoside degradation (Allium): 1, 3
- phosphatidylserine biosynthesis II: 1, 3
- phosphatidylethanolamine biosynthesis III: 1, 3
- 7-dehydroporiferasterol biosynthesis: 1, 2
- tunicamycin biosynthesis: 1, 11
- indole-3-acetate biosynthesis V (bacteria and fungi): 1, 2
- indole glucosinolate activation (herbivore attack): 1, 2
- ginkgotoxin biosynthesis: 1, 3
- tetrahydropteridine recycling: 1, 3
- methylwyosine biosynthesis: 1, 1
- Escherichia coli serotype O:86 O antigen biosynthesis: 1, 7
- Escherichia coli serotype O:127 O antigen biosynthesis: 1, 7
- beta-D-glucuronide and D-glucuronate degradation: 1, 0
- oleate beta-oxidation (reductase-dependent, yeast): 1, 2
- UDP-alpha-D-galacturonate biosynthesis II (from D-galacturonate): 1, 0
- D-galacturonate degradation IV: 1, 0
- lincomycin A biosynthesis: 1, 0
- (5R)-carbapenem carboxylate biosynthesis: 1, 1
- bombykol biosynthesis: 1, 3
- protein O-[N-acetyl]-glucosylation: 1, 15
- nitrate reduction IX (dissimilatory): 1, 7
- glycerol-3-phosphate to hydrogen peroxide electron transport: 1, 7
- nitrate reduction I (denitrification): 1, 4
- stigma estolide biosynthesis: 1, 9
- sulfide oxidation III (to sulfite): 1, 0
- sulfur oxidation I (aerobic): 1, 0
- protein N-glycosylation (Haloferax volcanii): 1, 3
- L-cysteine biosynthesis II (tRNA-dependent): 1, 7
- tRNA-uridine 2-thiolation (mammalian mitochondria): 1, 2
- geraniol biosynthesis (cytosol): 1, 1
- chlorophyll a degradation I: 1, 0
- chlorophyll a degradation II: 1, 0
- bacteriochlorophyll b biosynthesis: 1, 1
- phycoviolobilin biosynthesis: 1, 1
- heme degradation II: 1, 1
- phycoerythrobilin biosynthesis II: 1, 1
- phycocyanobilin biosynthesis: 1, 1
- acetone degradation I (to methylglyoxal): 1, 0
- glyphosate degradation II: 1, 1
- lupulone and humulone biosynthesis: 1, 3
- colupulone and cohumulone biosynthesis: 1, 3
- adlupulone and adhumulone biosynthesis: 1, 3
- D-erythronate degradation II: 1, 1
- formate to nitrite electron transfer: 1, 10
- thiosulfate oxidation III (multienzyme complex): 1, 2
- firefly bioluminescence: 1, 2
- flexixanthin biosynthesis: 1, 1
- adenosylcobinamide-GDP salvage from cobinamide I: 1, 0
- adenosylcobinamideGDP salvage from cobinamide II: 1, 0
- ricinoleate biosynthesis: 1, 4
- petrobactin biosynthesis: 1, 2
- S-(6-hydroxy-4-methylhexan-4-yl)-L-cysteinylglycine degradation: 1, 6
- cellulose degradation II (fungi): 1, 9
- ceramide degradation by alpha-oxidation: 1, 1
- lipid IVA biosynthesis (P. putida): 1, 1
- fructosyllysine and glucosyllysine metabolism: 1, 0
- arsenite methylation (bacterial): 1, 0
- chlorophyll a2 biosynthesis: 1, 1
- chlorophyll b2 biosynthesis: 1, 2
- L-ascorbate degradation V: 1, 0
- bis(guanylyl molybdopterin) cofactor sulfurylation: 1, 7
- cyanophycin metabolism: 1, 1
- valproate beta-oxidation: 1, 1
- Salmonella enterica serotype O:13 O antigen biosynthesis: 1, 7
- lipid IVA biosynthesis (P. gingivalis): 1, 1
- lipid IVA biosynthesis (generic): 1, 1
- S-(2-succinyl)-L-cysteine degradation: 1, 0
- protocatechuate degradation I (meta-cleavage pathway): 1, 1
- gallate degradation II: 1, 1
- methylgallate degradation: 1, 1
- gallate degradation I: 1, 1
- capsiconiate biosynthesis: 1, 5
- beta-alanine degradation I: 1, 3
- beta-alanine degradation II: 1, 3
- isoflavonoid biosynthesis I: 1, 3
- echinatin biosynthesis: 1, 3
- canavanine degradation: 1, 9
- ammonia oxidation III: 1, 0
- glutamate removal from folates: 1, 1
- alkane oxidation: 1, 3
- bacteriochlorophyll c biosynthesis: 1, 1
- bacteriochlorophyll d biosynthesis: 1, 1
- bacteriochlorophyll e biosynthesis: 1, 1
- phosphatidylcholine resynthesis via glycerophosphocholine: 1, 4
- diacylglycerol biosynthesis (PUFA enrichment in oilseed): 1, 4
- NAD salvage pathway III (to nicotinamide riboside): 1, 8
- putrescine degradation IV: 1, 0
- L-asparagine degradation II: 1, 5
- formaldehyde oxidation III (mycothiol-dependent): 1, 0
- volatile benzenoid biosynthesis I (ester formation): 1, 1
- volatile esters biosynthesis (during fruit ripening): 1, 1
- salicortin biosynthesis: 1, 1
- benzoate biosynthesis I (CoA-dependent, beta-oxidative): 1, 1
- abscisic acid biosynthesis: 1, 3
- sterculate biosynthesis: 1, 1
- pinobanksin biosynthesis: 1, 3
- phytol salvage pathway: 1, 1
- L-ascorbate biosynthesis II (L-gulose pathway): 1, 2
- GDP-L-galactose biosynthesis: 1, 2
- acyl-[acyl-carrier protein] thioesterase pathway: 1, 3
- long-chain fatty acid activation: 1, 16
- alkane biosynthesis II: 1, 16
- lactucaxanthin biosynthesis: 1, 1
- cardiolipin and phosphatidylethanolamine biosynthesis (Xanthomonas): 1, 1
- L-lysine degradation VIII: 1, 0
- L-lysine degradation VI: 1, 0
- L-lysine degradation IX: 1, 0
- L-lysine degradation IV: 1, 2
- L-lysine degradation X: 1, 2
- L-lysine degradation III: 1, 2
- L-lysine degradation I: 1, 2
- bis(tungstenpterin) cofactor biosynthesis: 1, 4
- icosapentaenoate biosynthesis I (lower eukaryotes): 1, 4
- molybdenum cofactor sulfulylation (eukaryotes): 1, 3
- betalamic acid biosynthesis: 1, 1
- betacyanin biosynthesis: 1, 0
- L-tryptophan degradation I (via anthranilate): 1, 1
- diethylphosphate degradation: 1, 1
- 4-nitrotoluene degradation II: 1, 2
- alliin metabolism: 1, 0
- propanethial S-oxide biosynthesis: 1, 0
- (Z)-phenylmethanethial S-oxide biosynthesis: 1, 0
- methiin metabolism: 1, 0
- ethiin metabolism: 1, 0
- isopropylamine degradation: 1, 7
- peptidoglycan biosynthesis IV (Enterococcus faecium): 1, 1
- peptidoglycan biosynthesis II (staphylococci): 1, 1
- itaconate degradation: 1, 2
- di-trans,poly-cis-undecaprenyl phosphate biosynthesis: 1, 2
- beta-alanine biosynthesis IV: 1, 4
- spermine and spermidine degradation III: 1, 4
- 3,5-dimethoxytoluene biosynthesis: 1, 1
- xylan biosynthesis: 1, 3
- glutaminyl-tRNAgln biosynthesis via transamidation: 1, 1
- oleate biosynthesis IV (anaerobic): 1, 1
- mycobacterial sulfolipid biosynthesis: 1, 3
- palmitoleate biosynthesis II (plants and bacteria): 1, 3
- stearate biosynthesis III (fungi): 1, 2
- sporopollenin precursors biosynthesis: 1, 2
- (5Z)-dodecenoate biosynthesis I: 1, 1
- linoleate biosynthesis I (plants): 1, 10
- dimorphecolate biosynthesis: 1, 10
- dimethylsulfoniopropanoate biosynthesis I (Wollastonia): 1, 2
- dimethylsulfoniopropanoate biosynthesis II (Spartina): 1, 2
- arsenate detoxification III: 1, 3
- arsenic detoxification (plants): 1, 3
- 3,5-dichlorocatechol degradation: 1, 4
- 3-chlorocatechol degradation I (ortho): 1, 4
- 4,5-dichlorocatechol degradation: 1, 4
- 3,4,6-trichlorocatechol degradation: 1, 4
- CMP-N-acetylneuraminate biosynthesis II (bacteria): 1, 1
- queuosine biosynthesis III (queuosine salvage): 1, 3
- DIBOA-glucoside biosynthesis: 1, 4
- taurine degradation IV: 1, 1
- detoxification of reactive carbonyls in chloroplasts: 1, 8
- methylglyoxal degradation III: 1, 8
- candicidin biosynthesis: 1, 12
- cyanuric acid degradation I: 1, 0
- uracil degradation III: 1, 0
- cyanuric acid degradation II: 1, 0
- urea degradation I: 1, 0
- allantoin degradation IV (anaerobic): 1, 0
- glycerol-3-phosphate to cytochrome bo oxidase electron transfer: 1, 7
- fucose degradation: 1, 1
- L-fucose degradation II: 1, 1
- NADH to cytochrome bo oxidase electron transfer II: 1, 28
- nitrate reduction VIIIb (dissimilatory): 1, 28
- NADH to cytochrome bd oxidase electron transfer II: 1, 28
- cis-zeatin biosynthesis: 1, 1
- methylphosphonate degradation I: 1, 2
- proline to cytochrome bo oxidase electron transfer: 1, 1
- guaiacol biosynthesis: 1, 1
- actinorhodin biosynthesis: 1, 11
- lutein biosynthesis: 1, 1
- okenone biosynthesis: 1, 1
- chlorobactene biosynthesis: 1, 1
- chlorophyll a biosynthesis III: 1, 1
- succinate to plastoquinol oxidase: 1, 5
- lipid IVA biosynthesis (2,3-diamino-2,3-dideoxy-D-glucopyranose-containing): 1, 1
- lipid IVA biosynthesis (H. pylori): 1, 1
- serotonin and melatonin biosynthesis: 1, 6
- catecholamine biosynthesis: 1, 6
- betaxanthin biosynthesis (via dopamine): 1, 6
- L-dopa degradation II (bacterial): 1, 6
- hypotaurine degradation: 1, 12
- sterol biosynthesis (methylotrophs): 1, 2
- aspirin triggered resolvin E biosynthesis: 1, 2
- L-phenylalanine degradation I (aerobic): 1, 1
- L-tyrosine biosynthesis IV: 1, 1
- nicotine degradation IV: 1, 10
- aromatic biogenic amine degradation (bacteria): 1, 7
- indole-3-acetate biosynthesis I: 1, 3
- indole-3-acetate biosynthesis III (bacteria): 1, 3
- indole-3-acetate biosynthesis IV (bacteria): 1, 3
- cuticular wax biosynthesis: 1, 7
- superpathway of methylsalicylate metabolism: 1, 2
- S-adenosyl-L-methionine biosynthesis: 1, 1
- salicylate degradation I: 1, 4
- creatinine degradation II: 1, 1
- sedoheptulose bisphosphate bypass: 1, 12
- D-cycloserine biosynthesis: 1, 4
- N-3-oxalyl-L-2,3-diaminopropanoate biosynthesis: 1, 4
- siroheme biosynthesis: 1, 1
- superpathway of polyamine biosynthesis II: 1, 2
- indolmycin biosynthesis: 1, 0
- epoxysqualene biosynthesis: 1, 1
- pyruvate fermentation to acetate VI: 1, 2
- succinate to cytochrome bd oxidase electron transfer: 1, 5
- succinate to cytochrome bo oxidase electron transfer: 1, 5
- 4-aminobutanoate degradation IV: 1, 1
- N-methylpyrrolidone degradation: 1, 1
- 4-hydroxyphenylacetate degradation: 1, 2
- nicotine degradation II (pyrrolidine pathway): 1, 2
- dissimilatory sulfate reduction I (to hydrogen sufide)): 1, 6
- sulfite oxidation III: 1, 6
- sulfite oxidation II: 1, 2
- sulfite oxidation IV: 1, 2
- lipid IVA biosynthesis: 1, 1
- thiamine salvage III: 1, 3
- acyl-CoA hydrolysis: 1, 7
- sulfur volatiles biosynthesis: 1, 1
- thioredoxin pathway: 1, 30
- thiosulfate disproportionation IV (rhodanese): 1, 7
- L-threonine degradation V: 1, 6
- L-threonine degradation IV: 1, 2
- glycine biosynthesis IV: 1, 2
- hexaprenyl diphosphate biosynthesis: 1, 3
- oleandomycin activation/inactivation: 1, 9
- trehalose biosynthesis III: 1, 12
- superpathway of hyoscyamine (atropine) and scopolamine biosynthesis: 1, 3
- tropane alkaloids biosynthesis: 1, 3
- calystegine biosynthesis: 1, 2
- L-tryptophan degradation XIII (Stickland reaction): 1, 5
- L-tryptophan degradation VIII (to tryptophol): 1, 5
- L-tryptophan degradation IV (via indole-3-lactate): 1, 5
- indole-3-acetate biosynthesis VI (bacteria): 1, 5
- L-tyrosine degradation V (Stickland reaction): 1, 8
- atromentin biosynthesis: 1, 8
- 4-hydroxyphenylpyruvate biosynthesis: 1, 8
- 4-hydroxybenzoate biosynthesis I (eukaryotes): 1, 8
- L-tyrosine degradation II: 1, 8
- L-tyrosine degradation IV (to 4-methylphenol): 1, 8
- (S)-reticuline biosynthesis II: 1, 6
- hydroxycinnamic acid tyramine amides biosynthesis: 1, 6
- Amaryllidacea alkaloids biosynthesis: 1, 6
- methanofuran biosynthesis: 1, 6
- octopamine biosynthesis: 1, 6
- UDP-beta-L-arabinose biosynthesis I (from UDP-alpha-D-xylose): 1, 2
- UDP-beta-L-rhamnose biosynthesis: 1, 2
- UDP-alpha-D-galacturonate biosynthesis I (from UDP-D-glucuronate): 1, 4
- UDP-alpha-D-xylose biosynthesis: 1, 4
- Salmonella enterica serotype O:54 O antigen biosynthesis: 1, 1
- poly(glycerol phosphate) wall teichoic acid biosynthesis: 1, 1
- UDP-N-acetyl-alpha-D-mannosaminouronate biosynthesis: 1, 1
- Escherichia coli serotype O:1B/Salmonella enterica serotype O:42 O antigen biosynthesis: 1, 1
- poly(3-O-beta-D-glucopyranosyl-N-acetylgalactosamine 1-phosphate) wall teichoic acid biosynthesis: 1, 1
- Escherichia coli serotype O:85/Salmonella enterica serotype O:17 O antigen biosynthesis: 1, 1
- mycolyl-arabinogalactan-peptidoglycan complex biosynthesis: 1, 3
- UDP-alpha-D-galactose biosynthesis: 1, 3
- superpathway of UDP-glucose-derived O-antigen building blocks biosynthesis: 1, 3
- colanic acid building blocks biosynthesis: 1, 3
- UDP-N-acetylmuramoyl-pentapeptide biosynthesis I (meso-diaminopimelate containing): 1, 2
- UDP-N-acetylmuramoyl-pentapeptide biosynthesis III (meso-diaminopimelate containing): 1, 2
- UDP-N-acetylmuramoyl-pentapeptide biosynthesis II (lysine-containing): 1, 2
- teichuronic acid biosynthesis (B. subtilis 168): 1, 5
- UDP-alpha-D-glucuronate biosynthesis (from UDP-glucose): 1, 5
- pyrimidine nucleobases salvage I: 1, 4
- urea degradation II: 1, 1
- D-arabitol degradation: 1, 4
- D-xylose degradation I: 1, 4